Vitamins and Cofactor Biosynthesis in Ezakiella massiliensis Marseille P2951
Subsystem of EMBL GEMs Ezakiella massiliensis Marseille P2951, a genome-scale metabolic model of Ezakiella massiliensis Marseille P2951. It holds 3 reactions and 3 genes.
The model file names no subsystems; reactions are grouped by the subsystem or pathway that their identifiers have in BiGG, VMH, KEGG or MetaCyc, so a group may be only a fragment of its pathway.

1. 2C-methyl-D-erythritol 2,4 cyclodiphosphate dehydratase
   2-C-methyl-D-erythritol 2,4-cyclodiphosphate + H+ + Ferredoxin (reduced form 4:2) → 1-hydroxy-2-methyl-2-(E)-butenyl 4-diphosphate + H2O + Ferredoxin (oxidized form 4:2)  (cytosol)
   Genes: WP_075573716.1

2. 5,10-methylenetetrahydrofolate reductase (FADH2), EC 1.7.99.5
   Flavin adenine dinucleotide reduced + H+ + 5,10-Methylenetetrahydrofolate → 5-Methyltetrahydrofolate + Flavin adenine dinucleotide oxidized  (cytosol)
   Genes: WP_075574000.1

3. Phosphopantothenate-cysteine ligase, EC 6.3.2.5
   D-4'-Phosphopantothenate + CTP + L-Cysteine → N-((R)-4-Phosphopantothenoyl)-L-cysteine + CDP + H+ + Phosphate  (cytosol)
   Genes: WP_075573686.1

Genes: WP_075573716.1, WP_075574000.1, WP_075573686.1